Organism: Allobosea vaviloviae. Proteins placed by automatic annotation (unreviewed entries).

Sub-pathway: xanthine from guanine
Step 1 of 1: guanine deaminase (EC 3.5.4.3). Genes: AE618_11835 (A0A0N0MBC3), BHK69_12525 (A0A1D7U1C5)
  guanine + H2O + H(+) = xanthine + NH4(+) [RHEA:14665]

Pathway: guanine degradation (purine metabolism) in Allobosea vaviloviae.
